cfh
Organism: Xenopus tropicalis

Receptors in cell-cell communication lists:
1. itgad: listed by ConnectomeDB2025; inferred from the human pair; PMID 9558116
2. itgb2: listed by ConnectomeDB2025; inferred from the human pair; PMID 9558116